# Phenylalanine, tyrosine and tryptophan biosynthesis - Caldisphaera lagunensis
KEGG pathway clg00400
Organism: Caldisphaera lagunensis (Prokaryotes > Archaea > Thermoproteota > Caldisphaera)
Genes are placed on KEGG's reference pathway by orthology. The organism may not use every step.
Class: Metabolism > Amino acid metabolism

[Tryptophan biosynthesis, chorismate => tryptophan (module M00023, complete in this genome)]
Step 1: Chorismate => Anthranilate. Chorismate + Ammonia <=> Anthranilate + Pyruvate + H2O (R00985, EC 4.1.3.27). Catalysed by anthranilate synthase component I: Calag_0101; anthranilate synthase component II: Calag_0100. Alternatively: Chorismate + L-Glutamine <=> Anthranilate + Pyruvate + L-Glutamate (R00986, EC 4.1.3.27). Catalysed by anthranilate synthase component I: Calag_0101; anthranilate synthase component II: Calag_0100.
Step 2: Anthranilate <=> N-(5-Phospho-D-ribosyl)anthranilate. N-(5-Phospho-D-ribosyl)anthranilate + Diphosphate <=> Anthranilate + 5-Phospho-alpha-D-ribose 1-diphosphate (R01073, EC 2.4.2.18). Catalysed by anthranilate phosphoribosyltransferase: Calag_0103.
Step 3: N-(5-Phospho-D-ribosyl)anthranilate <=> 1-(2-Carboxyphenylamino)-1-deoxy-D-ribulose 5-phosphate (R03509, EC 5.3.1.24). Catalysed by phosphoribosylanthranilate isomerase: Calag_0102.
Step 4: 1-(2-Carboxyphenylamino)-1-deoxy-D-ribulose 5-phosphate <=> Indoleglycerol phosphate. 1-(2-Carboxyphenylamino)-1-deoxy-D-ribulose 5-phosphate <=> Indoleglycerol phosphate + CO2 + H2O (R03508, EC 4.1.1.48). Catalysed by indole-3-glycerol phosphate synthase: Calag_0099.
Step 5: Indoleglycerol phosphate <=> L-Tryptophan. L-Serine + Indoleglycerol phosphate <=> L-Tryptophan + D-Glyceraldehyde 3-phosphate + H2O (R02722, EC 4.2.1.20). Catalysed by tryptophan synthase alpha chain: Calag_0104; tryptophan synthase beta chain: Calag_0105, Calag_0676.

[Shikimate pathway, phosphoenolpyruvate + erythrose-4P => chorismate (module M00022, partly present)]
Step 1: Phosphoenolpyruvate + D-Erythrose 4-phosphate => 2-Dehydro-3-deoxy-D-arabino-heptonate 7-phosphate. Phosphoenolpyruvate + D-Erythrose 4-phosphate + H2O <=> 2-Dehydro-3-deoxy-D-arabino-heptonate 7-phosphate + Orthophosphate (R01826, EC 2.5.1.54). Catalysed by 3-deoxy-7-phosphoheptulonate synthase: Calag_0108.
Step 2: 2-Dehydro-3-deoxy-D-arabino-heptonate 7-phosphate => 3-Dehydroquinate. 2-Dehydro-3-deoxy-D-arabino-heptonate 7-phosphate <=> 3-Dehydroquinate + Orthophosphate (R03083, EC 4.2.3.4). Catalysed by 3-dehydroquinate synthase: Calag_0109.
Step 3: 3-Dehydroquinate <=> 3-Dehydroshikimate. 3-Dehydroquinate <=> 3-Dehydroshikimate + H2O (R03084, EC 4.2.1.10). Catalysed by 3-dehydroquinate dehydratase I: Calag_0114.
Step 4: 3-Dehydroshikimate <=> Shikimate. Reaction R02413. No gene is listed for this step.
Step 5: Shikimate => Shikimate 3-phosphate. ATP + Shikimate <=> ADP + Shikimate 3-phosphate (R02412, EC 2.7.1.71). Catalysed by shikimate kinase: Calag_0112.
Step 6: Shikimate 3-phosphate <=> 5-O-(1-Carboxyvinyl)-3-phosphoshikimate. Phosphoenolpyruvate + Shikimate 3-phosphate <=> Orthophosphate + 5-O-(1-Carboxyvinyl)-3-phosphoshikimate (R03460, EC 2.5.1.19). Catalysed by 3-phosphoshikimate 1-carboxyvinyltransferase: Calag_0113.
Step 7: 5-O-(1-Carboxyvinyl)-3-phosphoshikimate => Chorismate. 5-O-(1-Carboxyvinyl)-3-phosphoshikimate <=> Chorismate + Orthophosphate (R01714, EC 4.2.3.5). Catalysed by chorismate synthase: Calag_0111.

[Further reactions]
  Phenylpyruvate <=> L-Phenylalanine. L-Phenylalanine + 2-Oxoglutarate <=> Phenylpyruvate + L-Glutamate (R00694, EC 2.6.1.1). Catalysed by aspartate aminotransferase: Calag_1197, Calag_0788, Calag_0682.
  Prephenate <=> 3-(4-Hydroxyphenyl)pyruvate. Prephenate + NAD+ <=> 3-(4-Hydroxyphenyl)pyruvate + CO2 + NADH + H+ (R01728, EC 1.3.1.12). Catalysed by prephenate dehydrogenase: Calag_0681.
  3-(4-Hydroxyphenyl)pyruvate <=> L-Tyrosine. L-Tyrosine + 2-Oxoglutarate <=> 3-(4-Hydroxyphenyl)pyruvate + L-Glutamate (R00734, EC 2.6.1.1). Catalysed by aspartate aminotransferase: Calag_1197, Calag_0788, Calag_0682.
  Indoleglycerol phosphate <=> Indole. Indoleglycerol phosphate <=> Indole + D-Glyceraldehyde 3-phosphate (R02340, EC 4.2.1.20). Catalysed by tryptophan synthase alpha chain: Calag_0104; tryptophan synthase beta chain: Calag_0105, Calag_0676.
  Indole => L-Tryptophan. L-Serine + Indole <=> L-Tryptophan + H2O (R00674, EC 4.2.1.20). Catalysed by tryptophan synthase alpha chain: Calag_0104; tryptophan synthase beta chain: Calag_0105, Calag_0676.

[Modules complete in this genome]
  Tryptophan biosynthesis, chorismate => tryptophan (M00023)
